Pathway: Purine metabolism - Janibacter alittae
KEGG pathway jai00230
Organism: Janibacter alittae (Prokaryotes > Bacteria > Actinomycetota > Janibacter)
The steps and any description are KEGG's general ones. This genome's genes are matched to them by orthology.
Only part of this genome's gene assignments is listed here.
Class: Metabolism > Nucleotide metabolism

De novo purine biosynthesis, PRPP + glutamine => IMP (module M00048, complete in this genome)
(1) 5-Phospho-alpha-D-ribose 1-diphosphate + L-Glutamine => 5-Phosphoribosylamine. 5-Phosphoribosylamine + Diphosphate + L-Glutamate <=> L-Glutamine + 5-Phospho-alpha-D-ribose 1-diphosphate + H2O (R01072, EC 2.4.2.14). Catalysed by amidophosphoribosyltransferase: purF (V1351_00950).
(2) 5-Phosphoribosylamine => 5'-Phosphoribosylglycinamide. ATP + 5-Phosphoribosylamine + Glycine <=> ADP + Orthophosphate + 5'-Phosphoribosylglycinamide (R04144, EC 6.3.4.13). Catalysed by phosphoribosylamine---glycine ligase: purD (V1351_00855).
(3) 5'-Phosphoribosylglycinamide => 5'-Phosphoribosyl-N-formylglycinamide. 10-Formyltetrahydrofolate + 5'-Phosphoribosylglycinamide <=> Tetrahydrofolate + 5'-Phosphoribosyl-N-formylglycinamide (R04325, EC 2.1.2.2). Catalysed by phosphoribosylglycinamide formyltransferase 1: purN (V1351_11915).
(4) 5'-Phosphoribosyl-N-formylglycinamide => 2-(Formamido)-N1-(5'-phosphoribosyl)acetamidine. ATP + 5'-Phosphoribosyl-N-formylglycinamide + L-Glutamine + H2O <=> ADP + Orthophosphate + 2-(Formamido)-N1-(5'-phosphoribosyl)acetamidine + L-Glutamate (R04463, EC 6.3.5.3). Catalysed by phosphoribosylformylglycinamidine synthase subunit PurS: purS (V1351_00890); phosphoribosylformylglycinamidine synthase subunit PurQ / glutaminase: purQ (V1351_00895); phosphoribosylformylglycinamidine synthase subunit PurL: purL (V1351_00900).
(5) 2-(Formamido)-N1-(5'-phosphoribosyl)acetamidine => Aminoimidazole ribotide. ATP + 2-(Formamido)-N1-(5'-phosphoribosyl)acetamidine <=> ADP + Orthophosphate + Aminoimidazole ribotide (R04208, EC 6.3.3.1). Catalysed by phosphoribosylformylglycinamidine cyclo-ligase: purM (V1351_00955).
(6) Aminoimidazole ribotide => 5-Carboxyamino-1-(5-phospho-D-ribosyl)imidazole. Reaction R07404.
(7) 5-Carboxyamino-1-(5-phospho-D-ribosyl)imidazole <=> 1-(5-Phospho-D-ribosyl)-5-amino-4-imidazolecarboxylate (R07405, EC 5.4.99.18). Catalysed by 5-(carboxyamino)imidazole ribonucleotide mutase: purE (V1351_11605).
(8) 1-(5-Phospho-D-ribosyl)-5-amino-4-imidazolecarboxylate <=> 1-(5'-Phosphoribosyl)-5-amino-4-(N-succinocarboxamide)-imidazole. Reaction R04591.
(9) 1-(5'-Phosphoribosyl)-5-amino-4-(N-succinocarboxamide)-imidazole <=> 1-(5'-Phosphoribosyl)-5-amino-4-imidazolecarboxamide. 1-(5'-Phosphoribosyl)-5-amino-4-(N-succinocarboxamide)-imidazole <=> Fumarate + 1-(5'-Phosphoribosyl)-5-amino-4-imidazolecarboxamide (R04559, EC 4.3.2.2). Catalysed by adenylosuccinate lyase: purB (V1351_13785).
(10) 1-(5'-Phosphoribosyl)-5-amino-4-imidazolecarboxamide => 1-(5'-Phosphoribosyl)-5-formamido-4-imidazolecarboxamide. 10-Formyltetrahydrofolate + 1-(5'-Phosphoribosyl)-5-amino-4-imidazolecarboxamide <=> Tetrahydrofolate + 1-(5'-Phosphoribosyl)-5-formamido-4-imidazolecarboxamide (R04560, EC 2.1.2.3). Catalysed by phosphoribosylaminoimidazolecarboxamide formyltransferase / IMP cyclohydrolase: purH (V1351_11910).
(11) 1-(5'-Phosphoribosyl)-5-formamido-4-imidazolecarboxamide <=> IMP. IMP + H2O <=> 1-(5'-Phosphoribosyl)-5-formamido-4-imidazolecarboxamide (R01127, EC 3.5.4.10). Catalysed by phosphoribosylaminoimidazolecarboxamide formyltransferase / IMP cyclohydrolase: purH.

Adenine ribonucleotide biosynthesis, IMP => ADP,ATP (module M00049, complete in this genome)
(1) IMP => N6-(1,2-Dicarboxyethyl)-AMP. Reaction R01135.
(2) N6-(1,2-Dicarboxyethyl)-AMP => AMP. N6-(1,2-Dicarboxyethyl)-AMP <=> Fumarate + AMP (R01083, EC 4.3.2.2). Catalysed by adenylosuccinate lyase: purB.
(3) AMP <=> ADP. Reaction R00127 or R00333.
(4) ADP <=> ATP. ATP + NDP <=> ADP + Nucleoside triphosphate (R00331, EC 2.7.4.6). Catalysed by nucleoside-diphosphate kinase: ndk (V1351_10500).

Guanine ribonucleotide biosynthesis, IMP => GDP,GTP (module M00050, partly present)
(1) IMP => Xanthosine 5'-phosphate. Reaction R01130.
(2) Xanthosine 5'-phosphate => GMP. ATP + Xanthosine 5'-phosphate + Ammonia <=> AMP + Diphosphate + GMP (R01230, EC 6.3.5.2). Catalysed by GMP synthase (glutamine-hydrolysing): guaA (V1351_12055). Alternatively: ATP + Xanthosine 5'-phosphate + L-Glutamine + H2O <=> AMP + Diphosphate + GMP + L-Glutamate (R01231, EC 6.3.5.2). Catalysed by GMP synthase (glutamine-hydrolysing): guaA.
(3) GMP <=> GDP. ATP + GMP <=> ADP + GDP (R00332, EC 2.7.4.8). Catalysed by guanylate kinase: gmk (V1351_08955).
(4) GDP <=> GTP. ATP + GDP <=> ADP + GTP (R00330, EC 2.7.4.6). Catalysed by nucleoside-diphosphate kinase: ndk.

Adenine ribonucleotide degradation, AMP => Urate (module M00958, partly present)
(1) AMP => IMP. Reaction R00181.
(2) IMP => Inosine. IMP + H2O <=> Inosine + Orthophosphate (R01126, EC 3.1.3.5). Catalysed by 5'-nucleotidase: V1351_00930.
(3) From the substrate of step 1: AMP => Adenosine. AMP + H2O <=> Adenosine + Orthophosphate (R00183, EC 3.1.3.5). Catalysed by 5'-nucleotidase: V1351_00930.
(4) Adenosine => Inosine. Adenosine + H2O <=> Inosine + Ammonia (R01560, EC 3.5.4.4). Catalysed by purine-nucleoside/S-methyl-5'-thioadenosine phosphorylase / adenosine deaminase: pgeF (V1351_05835).
(5) Inosine <=> Hypoxanthine. Inosine + Orthophosphate <=> Hypoxanthine + alpha-D-Ribose 1-phosphate (R01863, EC 2.4.2.1). Catalysed by purine-nucleoside/S-methyl-5'-thioadenosine phosphorylase / adenosine deaminase: pgeF.
(6) Hypoxanthine => Xanthine. Reaction R01768 or R01769.
(7) Xanthine => Urate. Reaction R02103 or R02107.

Guanine ribonucleotide degradation, GMP => Urate (module M00959, partly present)
(1) GMP => Guanosine. GMP + H2O <=> Guanosine + Orthophosphate (R01227, EC 3.1.3.5). Catalysed by 5'-nucleotidase: V1351_00930.
(2) Guanosine <=> Guanine. Guanosine + Orthophosphate <=> Guanine + alpha-D-Ribose 1-phosphate (R02147, EC 2.4.2.1). Catalysed by purine-nucleoside/S-methyl-5'-thioadenosine phosphorylase / adenosine deaminase: pgeF.
(3) Guanine => Xanthine. Reaction R01676.
(4) Xanthine => Urate. Reaction R02103 or R02107.

Further reactions
  Hypoxanthine => IMP. IMP + Diphosphate <=> Hypoxanthine + 5-Phospho-alpha-D-ribose 1-diphosphate (R01132, EC 2.4.2.8). Catalysed by hypoxanthine phosphoribosyltransferase: hpt (V1351_12830).
  dADP <=> dATP. ATP + dADP <=> ADP + dATP (R01137, EC 2.7.4.6). Catalysed by nucleoside-diphosphate kinase: ndk.
  dAMP <=> Deoxyadenosine. dAMP + H2O <=> Deoxyadenosine + Orthophosphate (R02088, EC 3.1.3.5). Catalysed by 5'-nucleotidase: V1351_00930.
  Adenosine <=> Adenine. Adenosine + Orthophosphate <=> Adenine + alpha-D-Ribose 1-phosphate (R01561, EC 2.4.2.1). Catalysed by purine-nucleoside/S-methyl-5'-thioadenosine phosphorylase / adenosine deaminase: pgeF.
  Xanthine => Xanthosine 5'-phosphate. Xanthosine 5'-phosphate + Diphosphate <=> Xanthine + 5-Phospho-alpha-D-ribose 1-diphosphate (R02142, EC 2.4.2.8). Catalysed by hypoxanthine phosphoribosyltransferase: hpt.
  Xanthosine 5'-phosphate => Xanthosine. Xanthosine 5'-phosphate + H2O <=> Xanthosine + Orthophosphate (R02719, EC 3.1.3.5). Catalysed by 5'-nucleotidase: V1351_00930.
  Urea => HCO3- + Ammonia. Urea + 2 H2O <=> HCO3- + 2 Ammonia (R13420, EC 3.5.1.5). Catalysed by urease subunit beta: ureB (V1351_01075).
  Guanine => GMP. GMP + Diphosphate <=> Guanine + 5-Phospho-alpha-D-ribose 1-diphosphate (R01229, EC 2.4.2.8). Catalysed by hypoxanthine phosphoribosyltransferase: hpt.
  dGDP <=> dGTP. ATP + dGDP <=> ADP + dGTP (R01857, EC 2.7.4.6). Catalysed by nucleoside-diphosphate kinase: ndk.
  dGTP => dGMP. dGTP + H2O <=> dGMP + Diphosphate (R01855, EC 3.6.1.-). Catalysed by XTP/dITP diphosphohydrolase: rdgB (V1351_11040).
  dGMP <=> Deoxyguanosine. dGMP + H2O <=> Deoxyguanosine + Orthophosphate (R01968, EC 3.1.3.5). Catalysed by 5'-nucleotidase: V1351_00930.
  dGMP <=> dGDP. ATP + dGMP <=> ADP + dGDP (R02090, EC 2.7.4.8). Catalysed by guanylate kinase: gmk.
  N6-Succino-2-amino-2'-deoxyadenylate => dZMP. N6-Succino-2-amino-2'-deoxyadenylate <=> dZMP + Fumarate (R12851, EC 4.3.2.2). Catalysed by adenylosuccinate lyase: purB.
  dZMP => dZDP. dZMP + ATP <=> dZDP + ADP (R12852, EC 2.7.4.8). Catalysed by guanylate kinase: gmk.
  dZDP => dZTP. dZDP + ATP <=> dZTP + ADP (R12853, EC 2.7.4.6). Catalysed by nucleoside-diphosphate kinase: ndk.
  GTP => Guanosine 3'-diphosphate 5'-triphosphate. ATP + GTP <=> AMP + Guanosine 3'-diphosphate 5'-triphosphate (R00429, EC 2.7.6.5). Catalysed by GTP diphosphokinase / guanosine-3',5'-bis(diphosphate) 3'-diphosphatase: V1351_07875.
  Guanosine 3',5'-bis(diphosphate) <=> GDP. Guanosine 3',5'-bis(diphosphate) + H2O <=> GDP + Diphosphate (R00336, EC 3.1.7.2). Catalysed by GTP diphosphokinase / guanosine-3',5'-bis(diphosphate) 3'-diphosphatase: V1351_07875.
  IDP <=> ITP. ATP + IDP <=> ADP + ITP (R00722, EC 2.7.4.6). Catalysed by nucleoside-diphosphate kinase: ndk.
  ITP => IMP. ITP + H2O <=> IMP + Diphosphate (R00720, EC 3.6.1.66). Catalysed by XTP/dITP diphosphohydrolase: rdgB.
  alpha-D-Ribose 1-phosphate <=> D-Ribose 5-phosphate (R01057, EC 5.4.2.2). Catalysed by phosphoglucomutase: pgm (V1351_14065).
  XTP => Xanthosine 5'-phosphate. XTP + H2O <=> Xanthosine 5'-phosphate + Diphosphate (R02720, EC 3.6.1.66). Catalysed by XTP/dITP diphosphohydrolase: rdgB.
  dIDP <=> dITP. ATP + dIDP <=> ADP + dITP (R03530, EC 2.7.4.6). Catalysed by nucleoside-diphosphate kinase: ndk.
  dITP => 2'-Deoxyinosine 5'-phosphate. dITP + H2O <=> 2'-Deoxyinosine 5'-phosphate + Diphosphate (R03531, EC 3.6.1.66). Catalysed by XTP/dITP diphosphohydrolase: rdgB.
  Sulfate => Adenylyl sulfate. ATP + Sulfate <=> Diphosphate + Adenylyl sulfate (R00529, EC 2.7.7.4). Catalysed by sulfate adenylyltransferase subunit 1: V1351_04070; sulfate adenylyltransferase subunit 2: cysD (V1351_04065); sulfate adenylyltransferase: cysC (V1351_04060).

Modules complete in this genome
  De novo purine biosynthesis, PRPP + glutamine => IMP (M00048)
  Adenine ribonucleotide biosynthesis, IMP => ADP,ATP (M00049)
